Organism: Maribacter cobaltidurans B1, genome GCF_002269385.1 (Bacteroidota); 1 of 1 orthologous groups of one pathway present.

- Eda, 2-keto-3-deoxy-6-phosphogluconate aldolase (COG0800; EC 4.1.2.14): CJ263_RS06550 (WP_094996531.1, 225 aa)
  2-dehydro-3-deoxy-6-phospho-D-gluconate = D-glyceraldehyde 3-phosphate + pyruvate

Pathway or system: Entner-Doudoroff pathway.
